A KEGG organism pathway
Organism: Archaeoglobus profundus (Prokaryotes > Archaea > Methanobacteriota > Archaeoglobus)
Derived from the reference map by orthology, which does not show that the pathway is active here.

Genes:
- Arcpr_1338: preprotein translocase, SecY subunit [K03076]
- Arcpr_0232: signal recognition particle-docking protein FtsY [K03110]
- Arcpr_1035: GTP-binding signal recognition particle SRP54 G-domain protein [K03106; EC 3.6.5.4]
- Arcpr_1099: twin-arginine translocation protein, TatA/E family subunit [K03116]
- Arcpr_1098: sec-independent translocation protein mttA/Hcf106 [K03117]
- Arcpr_0149: Sec-independent protein translocase, TatC subunit [K03118]
- Arcpr_1021: Sec-independent periplasmic protein translocase [K03118]

This pathway is Bacterial secretion system - Archaeoglobus profundus.
KEGG pathway apo03070
Class: Environmental Information Processing > Membrane transport

Gram-negative bacteria secrete a wide range of proteins whose functions include biogenesis of organelles, such as pilli and flagella, nutrient acquisition, virulence, and efflux of drugs and other toxins. Six distinct secretion systems have been shown to mediate protein export through the inner and outer membranes of Gram-negative bacteria. These pathways are highly conserved throughout the Gram-negative bacterial species. In Gram-positive bacteria, secreted proteins are commonly translocated across the single membrane by the Sec pathway or the two-arginine (Tat) pathway.
